MapMan bin: RNA processing > pre-mRNA splicing > U2-type-intron-specific major spliceosome > U4/U6 U5 small nuclear ribonucleoprotein particle (snRNP) > protein factor (PRPF3)
Species: Secale cereale
Database: MapMan bin assignment (PLAZA 5.0)
Identifier: 16.2.1.5.3
Parent bin: RNA processing > pre-mRNA splicing > U2-type-intron-specific major spliceosome > U4/U6 U5 small nuclear ribonucleoprotein particle (snRNP)

Genes assigned to this bin (3):
- GWHGASIY021906
- GWHGASIY021908
- GWHGASIY025709
